Tricarboxylic acid cycle in [Clostridium] fimetarium

Class: Carbohydrate metabolism. Proteins placed by automatic annotation (unreviewed entries).

Sub-pathway: isocitrate from oxaloacetate
Step 1 of 2: citrate synthase (unknown stereospecificity) (EC 2.3.3.16); citrate (Si)-synthase (EC 2.3.3.1). Genes: SAMN05421659_10223 (A0A1I0MP43)
  oxaloacetate + acetyl-CoA + H2O = citrate + CoA + H(+) [RHEA:16845]

Not placed at a step:
Other members. Genes: SAMN05421659_11410 (A0A1I0RCT8)
